# Carbon fixation in photosynthetic organisms - Eutypa lata
KEGG pathway ela00710
Organism: Eutypa lata (Eukaryotes > Fungi > Ascomycetes > Sordariomycetes)
The steps and any description are KEGG's general ones. This genome's genes are matched to them by orthology.
Only part of this genome's gene assignments is listed here.
Class: Metabolism > Energy metabolism

## Reductive pentose phosphate cycle (Calvin cycle) (module M00165, partly present)
1) CO2 + D-Ribulose 1,5-bisphosphate => 3-Phospho-D-glycerate. Reaction R00024.
2) 3-Phospho-D-glycerate => 3-Phospho-D-glyceroyl phosphate. ATP + 3-Phospho-D-glycerate <=> ADP + 3-Phospho-D-glyceroyl phosphate (R01512, EC 2.7.2.3). Catalysed by phosphoglycerate kinase: UCREL1_4443.
3) 3-Phospho-D-glyceroyl phosphate => D-Glyceraldehyde 3-phosphate. D-Glyceraldehyde 3-phosphate + Orthophosphate + NAD+ <=> 3-Phospho-D-glyceroyl phosphate + NADH + H+ (R01061, EC 1.2.1.12). Catalysed by glyceraldehyde 3-phosphate dehydrogenase (phosphorylating): UCREL1_6357.
4) D-Glyceraldehyde 3-phosphate <=> Glycerone phosphate (R01015, EC 5.3.1.1). Catalysed by triosephosphate isomerase (TIM): UCREL1_8308, UCREL1_9083.
5) D-Glyceraldehyde 3-phosphate + Glycerone phosphate => D-Fructose 1,6-bisphosphate. D-Fructose 1,6-bisphosphate <=> Glycerone phosphate + D-Glyceraldehyde 3-phosphate (R01068, EC 4.1.2.13). Catalysed by fructose-bisphosphate aldolase, class II: UCREL1_2270, UCREL1_3713, UCREL1_3870, UCREL1_9086.
6) D-Fructose 1,6-bisphosphate => D-Fructose 6-phosphate. D-Fructose 1,6-bisphosphate + H2O <=> D-Fructose 6-phosphate + Orthophosphate (R00762, EC 3.1.3.11). Catalysed by fructose-1,6-bisphosphatase I: UCREL1_5939.
7) D-Fructose 6-phosphate + D-Glyceraldehyde 3-phosphate <=> D-Erythrose 4-phosphate + D-Xylulose 5-phosphate (R01067, EC 2.2.1.1). Catalysed by transketolase: UCREL1_7350.
8) D-Erythrose 4-phosphate + Glycerone phosphate => Sedoheptulose 1,7-bisphosphate. Sedoheptulose 1,7-bisphosphate <=> Glycerone phosphate + D-Erythrose 4-phosphate (R01829, EC 4.1.2.13). Catalysed by fructose-bisphosphate aldolase, class II: UCREL1_2270, UCREL1_3713, UCREL1_3870, UCREL1_9086.
9) From the product of step 7: D-Erythrose 4-phosphate + D-Fructose 6-phosphate => Sedoheptulose 7-phosphate + D-Glyceraldehyde 3-phosphate. Sedoheptulose 7-phosphate + D-Glyceraldehyde 3-phosphate <=> D-Erythrose 4-phosphate + D-Fructose 6-phosphate (R08575, EC 2.2.1.2). Catalysed by transaldolase: UCREL1_8456.
10) From the product of step 8: Sedoheptulose 1,7-bisphosphate => Sedoheptulose 7-phosphate. Sedoheptulose 1,7-bisphosphate + H2O <=> Sedoheptulose 7-phosphate + Orthophosphate (R01845, EC 3.1.3.37). Catalysed by sedoheptulose-bisphosphatase: UCREL1_1886.
11) Sedoheptulose 7-phosphate + D-Glyceraldehyde 3-phosphate <=> D-Ribose 5-phosphate + D-Xylulose 5-phosphate (R01641, EC 2.2.1.1). Catalysed by transketolase: UCREL1_7350.
12) D-Ribose 5-phosphate <=> D-Ribulose 5-phosphate (R01056, EC 5.3.1.6). Catalysed by ribose 5-phosphate isomerase A: UCREL1_9325; ribose 5-phosphate isomerase B: UCREL1_9084.
13) From the product of step 11: D-Xylulose 5-phosphate => D-Ribulose 5-phosphate. D-Ribulose 5-phosphate <=> D-Xylulose 5-phosphate (R01529, EC 5.1.3.1). Catalysed by ribulose-phosphate 3-epimerase: UCREL1_4166.
14) D-Ribulose 5-phosphate => D-Ribulose 1,5-bisphosphate. Reaction R01523.

## C4-dicarboxylic acid cycle, phosphoenolpyruvate carboxykinase type (module M00170, partly present)
1) Phosphoenolpyruvate => Oxaloacetate. Reaction R00345.
2) Oxaloacetate <=> L-Aspartate. L-Aspartate + 2-Oxoglutarate <=> Oxaloacetate + L-Glutamate (R00355, EC 2.6.1.1). Catalysed by aspartate aminotransferase, cytoplasmic: UCREL1_4128; aspartate aminotransferase, mitochondrial: UCREL1_3343.
3) L-Aspartate <=> Oxaloacetate. Reaction R00355 (UCREL1_4128, UCREL1_3343), as in step 2 of module M00170.
4) Oxaloacetate => Phosphoenolpyruvate. ATP + Oxaloacetate <=> ADP + Phosphoenolpyruvate + CO2 (R00341, EC 4.1.1.49). Catalysed by phosphoenolpyruvate carboxykinase (ATP): UCREL1_10072.

## Further reactions
  Oxaloacetate => (S)-Malate. (S)-Malate + NAD+ <=> Oxaloacetate + NADH + H+ (R00342, EC 1.1.1.37). Catalysed by malate dehydrogenase: UCREL1_10298, UCREL1_10320.
  Pyruvate <=> L-Alanine. L-Alanine + 2-Oxoglutarate <=> Pyruvate + L-Glutamate (R00258, EC 2.6.1.2). Catalysed by alanine transaminase: UCREL1_11213.
  (S)-Malate <=> Pyruvate + CO2. (S)-Malate + NADP+ <=> Pyruvate + CO2 + NADPH + H+ (R00216, EC 1.1.1.40). Catalysed by malate dehydrogenase (oxaloacetate-decarboxylating)(NADP+): UCREL1_9260.
